Organism: Methylotenera versatilis 301. Proteins placed by automatic annotation (unreviewed entries).

Member: anhydro-N-acetylmuramic acid kinase (EC 2.7.1.170). Genes: anmK (M301_0103, D7DKA6)
  1,6-anhydro-N-acetyl-beta-muramate + ATP + H2O = N-acetyl-D-muramate 6-phosphate + ADP + H(+) [RHEA:24952]

Pathway: 1,6-anhydro-N-acetylmuramate degradation (amino-sugar metabolism) in Methylotenera versatilis 301.
